Regulon: ORGLA02G0159100 targets (part 5 of 14)
Species: Oryza glaberrima
Database: PlantRegMap

Genes with the motif in their promoter, continued:
ORGLA01G0158700, ORGLA01G0158800, ORGLA01G0159000, ORGLA01G0159100, ORGLA01G0159400, ORGLA01G0159500, ORGLA01G0159600, ORGLA01G0159700, ORGLA01G0159800, ORGLA01G0159900, ORGLA01G0160000, ORGLA01G0160200, ORGLA01G0160300, ORGLA01G0160400, ORGLA01G0160500, ORGLA01G0160600, ORGLA01G0160700, ORGLA01G0160800, ORGLA01G0160900, ORGLA01G0161000, ORGLA01G0161100, ORGLA01G0161300, ORGLA01G0161400, ORGLA01G0162100, ORGLA01G0162600,
ORGLA01G0162700, ORGLA01G0163000, ORGLA01G0163200, ORGLA01G0163600, ORGLA01G0163900, ORGLA01G0164000, ORGLA01G0164300, ORGLA01G0164400, ORGLA01G0164700, ORGLA01G0165600, ORGLA01G0165700, ORGLA01G0165800, ORGLA01G0166300, ORGLA01G0166400, ORGLA01G0166500, ORGLA01G0166700, ORGLA01G0166900, ORGLA01G0167100, ORGLA01G0167300, ORGLA01G0167400, ORGLA01G0167500, ORGLA01G0167700, ORGLA01G0167800, ORGLA01G0167900, ORGLA01G0168000,
ORGLA01G0168100, ORGLA01G0168300, ORGLA01G0168400, ORGLA01G0168500, ORGLA01G0168800, ORGLA01G0169400, ORGLA01G0169500, ORGLA01G0169600, ORGLA01G0170000, ORGLA01G0170200, ORGLA01G0170300, ORGLA01G0170600, ORGLA01G0170700, ORGLA01G0170800, ORGLA01G0171000, ORGLA01G0171100, ORGLA01G0171200, ORGLA01G0171400, ORGLA01G0171500, ORGLA01G0171700, ORGLA01G0171800, ORGLA01G0172300, ORGLA01G0172500, ORGLA01G0172600, ORGLA01G0173200,
ORGLA01G0173400, ORGLA01G0174200, ORGLA01G0174300, ORGLA01G0174400, ORGLA01G0174500, ORGLA01G0174600, ORGLA01G0174800, ORGLA01G0174900, ORGLA01G0175000, ORGLA01G0175100, ORGLA01G0175200, ORGLA01G0175400, ORGLA01G0175900, ORGLA01G0176100, ORGLA01G0176400, ORGLA01G0176800, ORGLA01G0177000, ORGLA01G0177100, ORGLA01G0177200, ORGLA01G0177300, ORGLA01G0177400, ORGLA01G0177700, ORGLA01G0178200, ORGLA01G0178400, ORGLA01G0178500,
ORGLA01G0178600, ORGLA01G0178700, ORGLA01G0178900, ORGLA01G0179000, ORGLA01G0179100, ORGLA01G0179300, ORGLA01G0179400, ORGLA01G0179500, ORGLA01G0179600, ORGLA01G0179700, ORGLA01G0179800, ORGLA01G0180000, ORGLA01G0180100, ORGLA01G0180300, ORGLA01G0180400, ORGLA01G0180600, ORGLA01G0180800, ORGLA01G0180900, ORGLA01G0181300, ORGLA01G0181400, ORGLA01G0181600, ORGLA01G0181700, ORGLA01G0181800, ORGLA01G0181900, ORGLA01G0182000,
ORGLA01G0182100, ORGLA01G0182300, ORGLA01G0182500, ORGLA01G0182600, ORGLA01G0182800, ORGLA01G0182900, ORGLA01G0183000, ORGLA01G0183100, ORGLA01G0183400, ORGLA01G0183500, ORGLA01G0183700, ORGLA01G0183800, ORGLA01G0183900, ORGLA01G0184000, ORGLA01G0184200, ORGLA01G0184400, ORGLA01G0184500, ORGLA01G0184600, ORGLA01G0184800, ORGLA01G0185100, ORGLA01G0185200, ORGLA01G0185300, ORGLA01G0185700, ORGLA01G0185800, ORGLA01G0185900,
ORGLA01G0186200, ORGLA01G0186500, ORGLA01G0186700, ORGLA01G0186800, ORGLA01G0187000, ORGLA01G0187100, ORGLA01G0187300, ORGLA01G0187500, ORGLA01G0187600, ORGLA01G0187800, ORGLA01G0187900, ORGLA01G0188100, ORGLA01G0188200, ORGLA01G0188400, ORGLA01G0188600, ORGLA01G0189000, ORGLA01G0189200, ORGLA01G0189300, ORGLA01G0189500, ORGLA01G0190200, ORGLA01G0190400, ORGLA01G0190500, ORGLA01G0190600, ORGLA01G0190700, ORGLA01G0192000,
ORGLA01G0192300, ORGLA01G0192400, ORGLA01G0192700, ORGLA01G0192900, ORGLA01G0193200, ORGLA01G0193500, ORGLA01G0194000, ORGLA01G0194200, ORGLA01G0194300, ORGLA01G0194400, ORGLA01G0194700, ORGLA01G0194900, ORGLA01G0196100, ORGLA01G0196300, ORGLA01G0196700, ORGLA01G0196800, ORGLA01G0197200, ORGLA01G0197500, ORGLA01G0197700, ORGLA01G0198600, ORGLA01G0198700, ORGLA01G0198900, ORGLA01G0199400, ORGLA01G0199600, ORGLA01G0199700,
ORGLA01G0199800, ORGLA01G0200000, ORGLA01G0200100, ORGLA01G0200900, ORGLA01G0201200, ORGLA01G0201600, ORGLA01G0202200, ORGLA01G0202500, ORGLA01G0202600, ORGLA01G0203000, ORGLA01G0203100, ORGLA01G0203500, ORGLA01G0203700, ORGLA01G0204000, ORGLA01G0204100, ORGLA01G0204200, ORGLA01G0204300, ORGLA01G0204900, ORGLA01G0205500, ORGLA01G0205900, ORGLA01G0206300, ORGLA01G0206500, ORGLA01G0206700, ORGLA01G0206800, ORGLA01G0207100,
ORGLA01G0207200, ORGLA01G0207300, ORGLA01G0207400, ORGLA01G0207600, ORGLA01G0207700, ORGLA01G0207900, ORGLA01G0208000, ORGLA01G0208300, ORGLA01G0208600, ORGLA01G0208800, ORGLA01G0208900, ORGLA01G0209000, ORGLA01G0209100, ORGLA01G0209200, ORGLA01G0209500, ORGLA01G0209700, ORGLA01G0209800, ORGLA01G0210200, ORGLA01G0210300, ORGLA01G0210400, ORGLA01G0210500, ORGLA01G0210600, ORGLA01G0210800, ORGLA01G0211000, ORGLA01G0211100,
ORGLA01G0211200, ORGLA01G0211500, ORGLA01G0211800, ORGLA01G0212000, ORGLA01G0213000, ORGLA01G0213100, ORGLA01G0213300, ORGLA01G0213600, ORGLA01G0213700, ORGLA01G0213800, ORGLA01G0214000, ORGLA01G0214300, ORGLA01G0214600, ORGLA01G0214700, ORGLA01G0214800, ORGLA01G0215100, ORGLA01G0215600, ORGLA01G0215800, ORGLA01G0215900, ORGLA01G0216600, ORGLA01G0216800, ORGLA01G0217000, ORGLA01G0217100, ORGLA01G0217400, ORGLA01G0217500,
ORGLA01G0217700, ORGLA01G0218100, ORGLA01G0218500, ORGLA01G0219000, ORGLA01G0219100, ORGLA01G0219200, ORGLA01G0219300, ORGLA01G0219700, ORGLA01G0219800, ORGLA01G0220000, ORGLA01G0220200, ORGLA01G0220500, ORGLA01G0220600, ORGLA01G0220700, ORGLA01G0221000, ORGLA01G0221300, ORGLA01G0221400, ORGLA01G0221600, ORGLA01G0221700, ORGLA01G0221800, ORGLA01G0222200, ORGLA01G0222400, ORGLA01G0222500, ORGLA01G0222600, ORGLA01G0222700,
ORGLA01G0222900, ORGLA01G0223000, ORGLA01G0223200, ORGLA01G0223500, ORGLA01G0223700, ORGLA01G0223900, ORGLA01G0224000, ORGLA01G0224100, ORGLA01G0224200, ORGLA01G0224700, ORGLA01G0224800, ORGLA01G0224900, ORGLA01G0225100, ORGLA01G0225300, ORGLA01G0225700, ORGLA01G0225800, ORGLA01G0226100, ORGLA01G0226200, ORGLA01G0226300, ORGLA01G0226400, ORGLA01G0226500, ORGLA01G0226600, ORGLA01G0226700, ORGLA01G0226800, ORGLA01G0226900,
ORGLA01G0227000, ORGLA01G0227100, ORGLA01G0227400, ORGLA01G0227900, ORGLA01G0228200, ORGLA01G0228300, ORGLA01G0229000, ORGLA01G0229400, ORGLA01G0230100, ORGLA01G0230300, ORGLA01G0230700, ORGLA01G0230800, ORGLA01G0231000, ORGLA01G0231100, ORGLA01G0231200, ORGLA01G0231900, ORGLA01G0232000, ORGLA01G0232100, ORGLA01G0232300, ORGLA01G0232600, ORGLA01G0232700, ORGLA01G0232900, ORGLA01G0233200, ORGLA01G0233300, ORGLA01G0233600,
ORGLA01G0233800, ORGLA01G0233900, ORGLA01G0234100, ORGLA01G0234300, ORGLA01G0234500, ORGLA01G0234700, ORGLA01G0234900, ORGLA01G0235100, ORGLA01G0235700, ORGLA01G0235900, ORGLA01G0236000, ORGLA01G0236100, ORGLA01G0236200, ORGLA01G0236900, ORGLA01G0237100, ORGLA01G0237400, ORGLA01G0237700, ORGLA01G0237800, ORGLA01G0237900, ORGLA01G0238000, ORGLA01G0238100, ORGLA01G0238200, ORGLA01G0238400, ORGLA01G0238700, ORGLA01G0239300,
ORGLA01G0239700, ORGLA01G0239800, ORGLA01G0240800, ORGLA01G0240900, ORGLA01G0241000, ORGLA01G0241200, ORGLA01G0241500, ORGLA01G0241700, ORGLA01G0241800, ORGLA01G0242000, ORGLA01G0242300, ORGLA01G0242400, ORGLA01G0242800, ORGLA01G0243100, ORGLA01G0243300, ORGLA01G0243600, ORGLA01G0243700, ORGLA01G0243900, ORGLA01G0244300, ORGLA01G0244500, ORGLA01G0244600, ORGLA01G0244700, ORGLA01G0244900, ORGLA01G0245100, ORGLA01G0245300,
ORGLA01G0245400, ORGLA01G0245500, ORGLA01G0245600, ORGLA01G0245700, ORGLA01G0245900, ORGLA01G0246000, ORGLA01G0246200, ORGLA01G0246300, ORGLA01G0246400, ORGLA01G0246700, ORGLA01G0246900, ORGLA01G0247000, ORGLA01G0247100, ORGLA01G0247300, ORGLA01G0247400, ORGLA01G0247500, ORGLA01G0247900, ORGLA01G0248000, ORGLA01G0248100, ORGLA01G0248200, ORGLA01G0248600, ORGLA01G0248700, ORGLA01G0248800, ORGLA01G0248900, ORGLA01G0249000,
ORGLA01G0249100, ORGLA01G0249500, ORGLA01G0249600, ORGLA01G0250200, ORGLA01G0250300, ORGLA01G0250400, ORGLA01G0250500, ORGLA01G0250800, ORGLA01G0250900, ORGLA01G0251000, ORGLA01G0251400, ORGLA01G0251500, ORGLA01G0251800, ORGLA01G0251900, ORGLA01G0252200, ORGLA01G0252300, ORGLA01G0252500, ORGLA01G0252900, ORGLA01G0253100, ORGLA01G0253200, ORGLA01G0253300, ORGLA01G0253500, ORGLA01G0253600, ORGLA01G0254000, ORGLA01G0254400,
ORGLA01G0254700, ORGLA01G0254900, ORGLA01G0255000, ORGLA01G0255100, ORGLA01G0255500, ORGLA01G0255700, ORGLA01G0255800, ORGLA01G0255900, ORGLA01G0256000, ORGLA01G0256100, ORGLA01G0256200, ORGLA01G0256300, ORGLA01G0256400, ORGLA01G0256800, ORGLA01G0257000, ORGLA01G0258000, ORGLA01G0258600, ORGLA01G0259000, ORGLA01G0259100, ORGLA01G0259200, ORGLA01G0259300, ORGLA01G0259400, ORGLA01G0259500, ORGLA01G0260200, ORGLA01G0260300,
ORGLA01G0260600, ORGLA01G0260700, ORGLA01G0260800, ORGLA01G0261000, ORGLA01G0261100, ORGLA01G0261200, ORGLA01G0261300, ORGLA01G0261400, ORGLA01G0261500, ORGLA01G0261900, ORGLA01G0262000, ORGLA01G0262100, ORGLA01G0262200, ORGLA01G0262300, ORGLA01G0262500, ORGLA01G0262600, ORGLA01G0262700, ORGLA01G0262800, ORGLA01G0263000, ORGLA01G0263200, ORGLA01G0263400, ORGLA01G0263600, ORGLA01G0263700, ORGLA01G0263900, ORGLA01G0264000,
ORGLA01G0264100, ORGLA01G0264400, ORGLA01G0264500, ORGLA01G0264700, ORGLA01G0264900, ORGLA01G0265000, ORGLA01G0265100, ORGLA01G0265200, ORGLA01G0265500, ORGLA01G0265800, ORGLA01G0266100, ORGLA01G0266200, ORGLA01G0266400, ORGLA01G0266500, ORGLA01G0266600, ORGLA01G0266900, ORGLA01G0267000, ORGLA01G0267100, ORGLA01G0267300, ORGLA01G0267700, ORGLA01G0267800, ORGLA01G0268100, ORGLA01G0268600, ORGLA01G0269400, ORGLA01G0269500,
ORGLA01G0269900, ORGLA01G0270100, ORGLA01G0270300, ORGLA01G0270400, ORGLA01G0270500, ORGLA01G0270600, ORGLA01G0271200, ORGLA01G0271300, ORGLA01G0271700, ORGLA01G0272400, ORGLA01G0272500, ORGLA01G0272600, ORGLA01G0273000, ORGLA01G0273500, ORGLA01G0273600, ORGLA01G0273800, ORGLA01G0274300, ORGLA01G0274400, ORGLA01G0274600, ORGLA01G0274900, ORGLA01G0275400, ORGLA01G0275500, ORGLA01G0276000, ORGLA01G0276300, ORGLA01G0277700,
ORGLA01G0277800, ORGLA01G0277900, ORGLA01G0278000, ORGLA01G0278100, ORGLA01G0278500, ORGLA01G0278900, ORGLA01G0279100, ORGLA01G0279200, ORGLA01G0279500, ORGLA01G0279600, ORGLA01G0279700, ORGLA01G0279800, ORGLA01G0280000, ORGLA01G0280300, ORGLA01G0280500, ORGLA01G0280600, ORGLA01G0281000, ORGLA01G0281100, ORGLA01G0281200, ORGLA01G0281300, ORGLA01G0281900, ORGLA01G0282100, ORGLA01G0282300, ORGLA01G0282400, ORGLA01G0282500,
ORGLA01G0282600, ORGLA01G0282700, ORGLA01G0282900, ORGLA01G0283000, ORGLA01G0283400, ORGLA01G0283800, ORGLA01G0284000, ORGLA01G0284100, ORGLA01G0284600, ORGLA01G0284700, ORGLA01G0285300, ORGLA01G0285600, ORGLA01G0285700, ORGLA01G0285800, ORGLA01G0285900, ORGLA01G0286000, ORGLA01G0286400, ORGLA01G0286700, ORGLA01G0286900, ORGLA01G0287500, ORGLA01G0287600, ORGLA01G0287700, ORGLA01G0287800, ORGLA01G0287900, ORGLA01G0288000,
ORGLA01G0288200, ORGLA01G0288300, ORGLA01G0288400, ORGLA01G0288900, ORGLA01G0289000, ORGLA01G0289100, ORGLA01G0289400, ORGLA01G0289500, ORGLA01G0289600, ORGLA01G0289800, ORGLA01G0289900, ORGLA01G0290100, ORGLA01G0290200, ORGLA01G0291300, ORGLA01G0291700, ORGLA01G0291900, ORGLA01G0292000, ORGLA01G0292100, ORGLA01G0292300, ORGLA01G0292400, ORGLA01G0292700, ORGLA01G0293000, ORGLA01G0293200, ORGLA01G0293400, ORGLA01G0293500,
ORGLA01G0293900, ORGLA01G0294000, ORGLA01G0294100, ORGLA01G0294800, ORGLA01G0295200, ORGLA01G0295300, ORGLA01G0295700, ORGLA01G0295800, ORGLA01G0295900, ORGLA01G0296100, ORGLA01G0296400, ORGLA01G0296700, ORGLA01G0296900, ORGLA01G0297000, ORGLA01G0297300, ORGLA01G0297600, ORGLA01G0297800, ORGLA01G0297900, ORGLA01G0298000, ORGLA01G0298300, ORGLA01G0298800, ORGLA01G0299000, ORGLA01G0299100, ORGLA01G0299200, ORGLA01G0299300,
ORGLA01G0299400, ORGLA01G0299900, ORGLA01G0300000, ORGLA01G0300100, ORGLA01G0300200, ORGLA01G0300600, ORGLA01G0300700, ORGLA01G0300800, ORGLA01G0301100, ORGLA01G0301200, ORGLA01G0301800, ORGLA01G0302300, ORGLA01G0302600, ORGLA01G0302700, ORGLA01G0302900, ORGLA01G0303300, ORGLA01G0303500, ORGLA01G0303700, ORGLA01G0303800, ORGLA01G0304000, ORGLA01G0304100, ORGLA01G0304200, ORGLA01G0304500, ORGLA01G0304600, ORGLA01G0304900,
ORGLA01G0305500, ORGLA01G0305600, ORGLA01G0305700, ORGLA01G0305800, ORGLA01G0306400, ORGLA01G0306500, ORGLA01G0306800, ORGLA01G0307200, ORGLA01G0307400, ORGLA01G0307900, ORGLA01G0308000, ORGLA01G0308100, ORGLA01G0308300, ORGLA01G0308500, ORGLA01G0308600, ORGLA01G0308800, ORGLA01G0308900, ORGLA01G0309100, ORGLA01G0309400, ORGLA01G0309600, ORGLA01G0309900, ORGLA01G0310000, ORGLA01G0310100, ORGLA01G0310400, ORGLA01G0310500,
ORGLA01G0310600, ORGLA01G0310700, ORGLA01G0310800, ORGLA01G0310900, ORGLA01G0311000, ORGLA01G0311100, ORGLA01G0311200, ORGLA01G0311900, ORGLA01G0312000, ORGLA01G0312100, ORGLA01G0312200, ORGLA01G0312600, ORGLA01G0312800, ORGLA01G0312900, ORGLA01G0313000, ORGLA01G0313100, ORGLA01G0313200, ORGLA01G0313400, ORGLA01G0313600, ORGLA01G0313800, ORGLA01G0314500, ORGLA01G0314800, ORGLA01G0315300, ORGLA01G0316100, ORGLA01G0316300,
ORGLA01G0316500, ORGLA01G0316900, ORGLA01G0317400, ORGLA01G0317500, ORGLA01G0317600, ORGLA01G0317700, ORGLA01G0317800, ORGLA01G0318300, ORGLA01G0318400, ORGLA01G0318800, ORGLA01G0318900, ORGLA01G0319000, ORGLA01G0319100, ORGLA01G0319400, ORGLA01G0319500, ORGLA01G0319600, ORGLA01G0319700, ORGLA01G0320000, ORGLA01G0320100, ORGLA01G0320200, ORGLA01G0320600, ORGLA01G0320700, ORGLA01G0321300, ORGLA01G0321400, ORGLA01G0321700,
ORGLA01G0321800, ORGLA01G0322000, ORGLA01G0322200, ORGLA01G0322300, ORGLA01G0322700, ORGLA01G0322900, ORGLA01G0323100, ORGLA01G0323400, ORGLA01G0323500, ORGLA01G0323800, ORGLA01G0323900, ORGLA01G0324000, ORGLA01G0324100, ORGLA01G0324200, ORGLA01G0324700, ORGLA01G0324800, ORGLA01G0324900, ORGLA01G0325000, ORGLA01G0325100, ORGLA01G0325400, ORGLA01G0325700, ORGLA01G0326300, ORGLA01G0326500, ORGLA01G0326700, ORGLA01G0326800,
ORGLA01G0327200, ORGLA01G0327500, ORGLA01G0327600, ORGLA01G0327700, ORGLA01G0327800, ORGLA01G0327900, ORGLA01G0328000, ORGLA01G0328200, ORGLA01G0328300, ORGLA01G0328400, ORGLA01G0328500, ORGLA01G0328600, ORGLA01G0328700, ORGLA01G0328900, ORGLA01G0329000, ORGLA01G0329100, ORGLA01G0329200, ORGLA01G0329400, ORGLA01G0329500, ORGLA01G0330100, ORGLA01G0330400, ORGLA01G0330600, ORGLA01G0330700, ORGLA01G0331000, ORGLA01G0331100,
ORGLA01G0331600, ORGLA01G0332000, ORGLA01G0332300, ORGLA01G0332400, ORGLA01G0332500, ORGLA01G0332600, ORGLA01G0332800, ORGLA01G0333000, ORGLA01G0333200, ORGLA01G0333400, ORGLA01G0333600, ORGLA01G0333800, ORGLA01G0334000, ORGLA01G0334100, ORGLA01G0334200, ORGLA01G0334400, ORGLA01G0334700, ORGLA01G0334900, ORGLA01G0335200, ORGLA01G0335300, ORGLA01G0335400, ORGLA01G0335500, ORGLA01G0336000, ORGLA01G0336200, ORGLA01G0336300,
ORGLA01G0336400, ORGLA01G0336800, ORGLA01G0336900, ORGLA01G0337000, ORGLA01G0337200, ORGLA01G0337300, ORGLA01G0337500, ORGLA01G0337800, ORGLA01G0337900, ORGLA01G0338100, ORGLA01G0338200, ORGLA01G0338300, ORGLA01G0338600, ORGLA01G0339000, ORGLA01G0339300, ORGLA01G0339800, ORGLA01G0340000, ORGLA01G0340300, ORGLA01G0340500, ORGLA01G0340600, ORGLA01G0341000, ORGLA01G0341100, ORGLA01G0341600, ORGLA01G0341700, ORGLA01G0341800,
ORGLA01G0342100, ORGLA01G0342200, ORGLA01G0343100, ORGLA01G0343200, ORGLA01G0343300, ORGLA01G0343500, ORGLA01G0343600, ORGLA01G0343700, ORGLA01G0343800, ORGLA01G0343900, ORGLA01G0344100, ORGLA01G0344200, ORGLA01G0344300, ORGLA01G0344400, ORGLA01G0344600, ORGLA01G0344700, ORGLA01G0345100, ORGLA01G0345200, ORGLA01G0345400, ORGLA01G0345800, ORGLA01G0346000, ORGLA01G0346100, ORGLA01G0346200, ORGLA01G0346300, ORGLA01G0346600,
ORGLA01G0346800, ORGLA01G0346900, ORGLA01G0347000, ORGLA01G0347100, ORGLA01G0347200, ORGLA01G0347400, ORGLA01G0347500, ORGLA01G0347700, ORGLA01G0348300, ORGLA01G0348400, ORGLA01G0348500, ORGLA01G0348700, ORGLA01G0348900, ORGLA01G0349500, ORGLA01G0349600, ORGLA01G0349800, ORGLA01G0349900, ORGLA01G0350000, ORGLA01G0350100, ORGLA01G0350200, ORGLA01G0350300, ORGLA01G0350600, ORGLA01G0350700, ORGLA01G0351100, ORGLA01G0351300,
ORGLA01G0351400, ORGLA01G0351600, ORGLA01G0351700, ORGLA01G0351800, ORGLA01G0352000, ORGLA01G0352200, ORGLA01G0352300, ORGLA01G0352400, ORGLA01G0352600, ORGLA01G0352900, ORGLA01G0353000, ORGLA01G0353100, ORGLA01G0353200, ORGLA01G0353300, ORGLA01G0353400, ORGLA01G0353500, ORGLA01G0353600, ORGLA01G0353700, ORGLA01G0353800, ORGLA01G0353900, ORGLA01G0354000, ORGLA01G0354400, ORGLA01G0354500, ORGLA01G0354600, ORGLA01G0354700,
ORGLA01G0355200, ORGLA01G0355300, ORGLA01G0355700, ORGLA01G0355800, ORGLA01G0356100, ORGLA01G0356200, ORGLA01G0356300, ORGLA01G0356500, ORGLA01G0356600, ORGLA01G0356700, ORGLA01G0357000, ORGLA01G0357100, ORGLA01G0357200, ORGLA01G0357600, ORGLA01G0357700, ORGLA01G0357800, ORGLA01G0357900, ORGLA01G0358100, ORGLA01G0358400, ORGLA01G0358700, ORGLA01G0358800, ORGLA01G0359000, ORGLA01G0359100, ORGLA01G0359300, ORGLA01G0359500,
ORGLA01G0359600, ORGLA01G0359700, ORGLA01G0359800, ORGLA01G0359900, ORGLA01G0360200, ORGLA01G0360300, ORGLA01G0360400, ORGLA01G0360500, ORGLA01G0360600, ORGLA01G0360700, ORGLA01G0360800, ORGLA01G0360900, ORGLA01G0361000, ORGLA01G0361100, ORGLA01G0361200, ORGLA01G0361400, ORGLA01G0361600, ORGLA01G0361700, ORGLA01G0362100, ORGLA01G0362400, ORGLA01G0362600, ORGLA01G0362700, ORGLA01G0363100, ORGLA01G0363300, ORGLA01G0363500,
ORGLA01G0363600, ORGLA01G0363700, ORGLA01G0364000, ORGLA01G0364100, ORGLA01G0364200, ORGLA01G0364300, ORGLA01G0364600, ORGLA01G0364700, ORGLA01G0364900, ORGLA01G0365600, ORGLA01G0365700, ORGLA01G0365800, ORGLA01G0365900, ORGLA01G0366100, ORGLA01G0366500, ORGLA01G0366600, ORGLA01G0366800, ORGLA01G0367000, ORGLA01G0367100, ORGLA01G0367300, ORGLA01G0367500, ORGLA01G0367600, ORGLA01G0367800, ORGLA01G0367900, ORGLA01G0368000,
ORGLA01G0368100, ORGLA01G0368600, ORGLA01G0368700, ORGLA01G0368900, ORGLA01G0369000, ORGLA01G0369300, ORGLA01G0369400, ORGLA01G0369600, ORGLA01G0369900, ORGLA01G0370100, ORGLA01G0370500, ORGLA01G0371300, ORGLA01G0371400, ORGLA01G0371500, ORGLA01G0371600, ORGLA01G0371900, ORGLA01G0372400, ORGLA01G0372600, ORGLA01G0373400, ORGLA01G0373600, ORGLA01G0373800, ORGLA01G0374200, ORGLA01G0374500, ORGLA01G0374600, ORGLA01G0376000,
ORGLA01G0376400, ORGLA01G0376700, ORGLA01G0376800, ORGLA01G0376900, ORGLA01G0377000, ORGLA01G0377100, ORGLA01G0377200, ORGLA01G0377300, ORGLA01G0377400, ORGLA01G0377500, ORGLA01G0378200, ORGLA01G0378300, ORGLA01G0378400, ORGLA01G0378500, ORGLA01G0378700, ORGLA01G0378900, ORGLA01G0379000, ORGLA01G0379200, ORGLA01G0379400, ORGLA01G0379500, ORGLA01G0379600, ORGLA01G0379700, ORGLA01G0379900, ORGLA01G0380000, ORGLA01G0380100,
ORGLA01G0380300, ORGLA01G0380500, ORGLA01G0380600, ORGLA01G0380800, ORGLA01G0380900, ORGLA01G0381000, ORGLA01G0381200, ORGLA01G0381300, ORGLA01G0381500, ORGLA01G0381700, ORGLA01G0381800, ORGLA01G0382100, ORGLA01G0382200, ORGLA01G0382300, ORGLA01G0382600, ORGLA01G0382700, ORGLA01G0382900, ORGLA01G0383000, ORGLA01G0383100, ORGLA01G0383200, ORGLA01G0383400, ORGLA01G0383700, ORGLA01G0383800, ORGLA01G0383900, ORGLA01G0384300,
ORGLA01G0384400, ORGLA01G0384500, ORGLA01G0384800, ORGLA01G0384900, ORGLA01G0385000, ORGLA01G0385100, ORGLA01G0385200, ORGLA01G0385300, ORGLA01G0385400, ORGLA01G0385500, ORGLA01G0385600, ORGLA01G0385700, ORGLA01G0385800, ORGLA01G0385900, ORGLA01G0386000, ORGLA01G0386200, ORGLA01G0386300, ORGLA01G0386800, ORGLA01G0387000, ORGLA01G0387300, ORGLA01G0387800, ORGLA01G0387900, ORGLA01G0388000, ORGLA01G0388100, ORGLA01G0388200,
ORGLA01G0388300, ORGLA01G0388400, ORGLA01G0388600, ORGLA01G0388700, ORGLA01G0388800, ORGLA01G0389200, ORGLA01G0389300, ORGLA01G0389400, ORGLA01G0389700, ORGLA01G0389800, ORGLA01G0390000, ORGLA01G0390100, ORGLA01G0390200, ORGLA01G0390400, ORGLA01G0390500, ORGLA01G0390600, ORGLA01G0390700, ORGLA01G0390900, ORGLA01G0391100, ORGLA01G0391200, ORGLA01G0391400, ORGLA01G0391700, ORGLA01G0392000, ORGLA01G0392200, ORGLA01G0392300,
ORGLA01G0392400, ORGLA01G0392500, ORGLA01G0392700, ORGLA01G0392800, ORGLA01G0392900, ORGLA01G0393100, ORGLA01G0393200, ORGLA01G0393300, ORGLA01G0393400, ORGLA01G0393600, ORGLA01G0393700, ORGLA01G0394000, ORGLA01G0394100, ORGLA01G0394800, ORGLA01G0394900, ORGLA01G0395000, ORGLA01G0395200, ORGLA01G0395300, ORGLA01G0395400, ORGLA01G0395500, ORGLA01G0395700, ORGLA01G0396000, ORGLA01G0396200, ORGLA01G0396400, ORGLA01G0396500,
ORGLA01G0396600, ORGLA01G0396700, ORGLA01G0397100, ORGLA01G0397700, ORGLA01G0397900, ORGLA01G0398000, ORGLA01G0398100, ORGLA01G0398300, ORGLA01G0398500, ORGLA01G0398800, ORGLA01G0398900, ORGLA01G0399000, ORGLA01G0399300, ORGLA01G0399400, ORGLA01G0399700, ORGLA01G0399900, ORGLA01G0400000, ORGLA01G0400100, ORGLA01G0400300, ORGLA01G0400400, ORGLA01G0400600, ORGLA01G0400700, ORGLA01G0401000, ORGLA01G0401200, ORGLA01G0401300,
ORGLA01G0401400, ORGLA01G0401500, ORGLA01G0401600, ORGLA01G0402100, ORGLA01G0402800, ORGLA01G0402900, ORGLA01G0403000, ORGLA01G0403100, ORGLA01G0403200, ORGLA01G0403400, ORGLA01G0404000, ORGLA01G0404100, ORGLA01G0404200, ORGLA01G0404300, ORGLA01G0404400, ORGLA01G0404700, ORGLA01G0405000, ORGLA01G0405100, ORGLA01G0405200, ORGLA01G0405600, ORGLA01G0405900, ORGLA01G0406300, ORGLA01G0406400, ORGLA01G0406500, ORGLA01G0406600,
ORGLA01G0407000, ORGLA01G0407400, ORGLA01G0407700, ORGLA01G0407900, ORGLA01G0408000, ORGLA01G0408100, ORGLA01G0408900, ORGLA01G0409100, ORGLA01G0409200, ORGLA01G0409300, ORGLA01G0409400, ORGLA01G0409500, ORGLA01G0410400, ORGLA01G0410700, ORGLA01G0410900, ORGLA01G0411200, ORGLA01G0411400, ORGLA01G0411600, ORGLA01G0411700, ORGLA01G0411800, ORGLA01G0412000, ORGLA01G0412300, ORGLA01G0412600, ORGLA01G0412700, ORGLA01G0412800,
ORGLA01G0413100, ORGLA01G0413400, ORGLA02G0000200, ORGLA02G0000300, ORGLA02G0000600, ORGLA02G0000700, ORGLA02G0000800, ORGLA02G0001000, ORGLA02G0001100, ORGLA02G0001300, ORGLA02G0001700, ORGLA02G0001800, ORGLA02G0001900, ORGLA02G0002100, ORGLA02G0002400, ORGLA02G0002500, ORGLA02G0002800, ORGLA02G0002900, ORGLA02G0003000, ORGLA02G0003100, ORGLA02G0003200, ORGLA02G0003500, ORGLA02G0003600, ORGLA02G0003700, ORGLA02G0003800,
ORGLA02G0003900, ORGLA02G0004000, ORGLA02G0004100, ORGLA02G0004500, ORGLA02G0004700, ORGLA02G0004800, ORGLA02G0005000, ORGLA02G0005100, ORGLA02G0005200, ORGLA02G0005300, ORGLA02G0005600, ORGLA02G0005700, ORGLA02G0005900, ORGLA02G0006100, ORGLA02G0006200, ORGLA02G0006500, ORGLA02G0006600, ORGLA02G0006700, ORGLA02G0006800, ORGLA02G0006900, ORGLA02G0007000, ORGLA02G0007100, ORGLA02G0007200, ORGLA02G0007300, ORGLA02G0007400,
ORGLA02G0007700, ORGLA02G0007900, ORGLA02G0008100, ORGLA02G0008300, ORGLA02G0008400, ORGLA02G0008500, ORGLA02G0008900, ORGLA02G0009100, ORGLA02G0009300, ORGLA02G0009400, ORGLA02G0009600, ORGLA02G0009700, ORGLA02G0009900, ORGLA02G0010100, ORGLA02G0010400, ORGLA02G0010600, ORGLA02G0011000, ORGLA02G0011100, ORGLA02G0011200, ORGLA02G0011400, ORGLA02G0011500, ORGLA02G0011600, ORGLA02G0011700, ORGLA02G0011800, ORGLA02G0012200,
ORGLA02G0012400, ORGLA02G0012700, ORGLA02G0013000, ORGLA02G0013100, ORGLA02G0013200, ORGLA02G0013400, ORGLA02G0013500, ORGLA02G0013600, ORGLA02G0013700, ORGLA02G0013800, ORGLA02G0013900, ORGLA02G0014000, ORGLA02G0014100, ORGLA02G0014200, ORGLA02G0014400, ORGLA02G0014500, ORGLA02G0014600, ORGLA02G0014700, ORGLA02G0014800, ORGLA02G0014900, ORGLA02G0015000, ORGLA02G0015500, ORGLA02G0015600, ORGLA02G0015700, ORGLA02G0015800,
ORGLA02G0015900, ORGLA02G0016000, ORGLA02G0016100, ORGLA02G0016200, ORGLA02G0016300, ORGLA02G0016600, ORGLA02G0016800, ORGLA02G0017000, ORGLA02G0017300, ORGLA02G0017500, ORGLA02G0017700, ORGLA02G0017800, ORGLA02G0017900, ORGLA02G0018000, ORGLA02G0018100, ORGLA02G0018200, ORGLA02G0018400, ORGLA02G0018500, ORGLA02G0018600, ORGLA02G0018700, ORGLA02G0018900, ORGLA02G0019200, ORGLA02G0019300, ORGLA02G0019600, ORGLA02G0019700,
ORGLA02G0019800, ORGLA02G0019900, ORGLA02G0020100, ORGLA02G0020200, ORGLA02G0020300, ORGLA02G0020400, ORGLA02G0020500, ORGLA02G0020600, ORGLA02G0020800, ORGLA02G0020900, ORGLA02G0021000, ORGLA02G0021100, ORGLA02G0021200, ORGLA02G0021300, ORGLA02G0021400, ORGLA02G0021600, ORGLA02G0021700, ORGLA02G0021800, ORGLA02G0022300, ORGLA02G0022400, ORGLA02G0022500, ORGLA02G0022600, ORGLA02G0022700, ORGLA02G0022800, ORGLA02G0023000,
ORGLA02G0023100, ORGLA02G0023300, ORGLA02G0023400, ORGLA02G0023800, ORGLA02G0023900, ORGLA02G0024000, ORGLA02G0024100, ORGLA02G0024300, ORGLA02G0024400, ORGLA02G0024500, ORGLA02G0024700, ORGLA02G0025300, ORGLA02G0025400, ORGLA02G0025500, ORGLA02G0026000, ORGLA02G0026100, ORGLA02G0026200, ORGLA02G0026500, ORGLA02G0026800, ORGLA02G0026900, ORGLA02G0027100, ORGLA02G0027300, ORGLA02G0027400, ORGLA02G0027800, ORGLA02G0027900,
ORGLA02G0028200, ORGLA02G0028300, ORGLA02G0028600, ORGLA02G0028700, ORGLA02G0028800, ORGLA02G0028900, ORGLA02G0029100, ORGLA02G0029200, ORGLA02G0029300, ORGLA02G0029500, ORGLA02G0029600, ORGLA02G0029700, ORGLA02G0030300, ORGLA02G0030400, ORGLA02G0030500, ORGLA02G0030700, ORGLA02G0030800, ORGLA02G0030900, ORGLA02G0031000, ORGLA02G0031300, ORGLA02G0031400, ORGLA02G0031800, ORGLA02G0031900, ORGLA02G0032000, ORGLA02G0032100,
ORGLA02G0032200, ORGLA02G0032300, ORGLA02G0032500, ORGLA02G0032600, ORGLA02G0032800, ORGLA02G0032900, ORGLA02G0033000, ORGLA02G0033300, ORGLA02G0033700, ORGLA02G0033800, ORGLA02G0033900, ORGLA02G0034100, ORGLA02G0034200, ORGLA02G0034300, ORGLA02G0034900, ORGLA02G0035000, ORGLA02G0035100, ORGLA02G0035300, ORGLA02G0035600, ORGLA02G0035700, ORGLA02G0036100, ORGLA02G0036300, ORGLA02G0036700, ORGLA02G0036900, ORGLA02G0037000,
ORGLA02G0037400, ORGLA02G0037500, ORGLA02G0037600, ORGLA02G0037700, ORGLA02G0037800, ORGLA02G0038100, ORGLA02G0039600, ORGLA02G0039900, ORGLA02G0040700, ORGLA02G0040800, ORGLA02G0040900, ORGLA02G0041000, ORGLA02G0041100, ORGLA02G0041200, ORGLA02G0041300, ORGLA02G0041400, ORGLA02G0041500, ORGLA02G0041600, ORGLA02G0041800, ORGLA02G0041900, ORGLA02G0042000, ORGLA02G0042200, ORGLA02G0042300, ORGLA02G0042400, ORGLA02G0042500,
ORGLA02G0042600, ORGLA02G0042800, ORGLA02G0042900, ORGLA02G0043200, ORGLA02G0044000, ORGLA02G0044100, ORGLA02G0044300, ORGLA02G0044500, ORGLA02G0045300, ORGLA02G0045400, ORGLA02G0045500, ORGLA02G0045600, ORGLA02G0045800, ORGLA02G0045900, ORGLA02G0046200, ORGLA02G0046300, ORGLA02G0046400, ORGLA02G0046500, ORGLA02G0046700, ORGLA02G0046800, ORGLA02G0047100, ORGLA02G0047300, ORGLA02G0047600, ORGLA02G0047700, ORGLA02G0047800,
ORGLA02G0047900, ORGLA02G0048200, ORGLA02G0048300, ORGLA02G0048400, ORGLA02G0048500, ORGLA02G0049000, ORGLA02G0049300, ORGLA02G0049600, ORGLA02G0050000, ORGLA02G0050200, ORGLA02G0050400, ORGLA02G0050500, ORGLA02G0051200, ORGLA02G0051300, ORGLA02G0051600, ORGLA02G0051700, ORGLA02G0051800, ORGLA02G0052000, ORGLA02G0052200, ORGLA02G0052300, ORGLA02G0052400, ORGLA02G0052700, ORGLA02G0052800, ORGLA02G0052900, ORGLA02G0053000
